One subsystem of EMBL GEMs Cephaloticoccus primus CAG34, a genome-scale metabolic model of Cephaloticoccus primus CAG34: 47 reactions and 23 genes.
The model file names no subsystems; reactions are grouped by the subsystem or pathway that their identifiers have in BiGG, VMH, KEGG or MetaCyc, so a group may be only a fragment of its pathway.

1. 3-deoxy -D-manno-octulosonic -acid 8-phosphate synthase, EC 2.5.1.55
   D-Arabinose 5-phosphate + H2O + Phosphoenolpyruvate -> 3-Deoxy-D-manno-octulosonate 8-phosphate + Phosphate  (cytosol)
   Genes: WP_068631095.1

2. 3-deoxy-manno-octulosonate-8-phosphatase, EC 3.1.3.45
   H2O + 3-Deoxy-D-manno-octulosonate 8-phosphate -> 3-Deoxy-D-manno-2-octulosonate + Phosphate  (cytosol)
   Genes: WP_082780816.1

3. 3-deoxy-manno-octulosonate cytidylyltransferase, EC 2.7.7.38
   CTP + 3-Deoxy-D-manno-2-octulosonate -> CMP-3-deoxy-D-manno-octulosonate + Diphosphate  (cytosol)
   Genes: WP_068629018.1

4. 3-deoxy-D-manno-octulosonic acid transferase, EC 2.4.99.12
   CMP-3-deoxy-D-manno-octulosonate + 2,3,2'3'-Tetrakis(beta-hydroxymyristoyl)-D-glucosaminyl-1,6-beta-D-glucosamine 1,4'-bisphosphate -> CMP + H+ + KDO-lipid IV(A)  (cytosol)
   Genes: WP_068630093.1

5. 3-deoxy-D-manno-octulosonic acid transferase, EC 2.4.99.13
   CMP-3-deoxy-D-manno-octulosonate + KDO-lipid IV(A) -> CMP + H+ + KDO(2)-lipid IV(A)  (cytosol)
   Genes: WP_068630093.1

6. Endotoxin Synthesis (lauroyl transferase), EC 2.3.1.241
   Dodecanoyl-ACP (n-C12:0ACP) + KDO(2)-lipid IV(A) -> Acyl carrier protein + KDO(2)-lipid IV(A) with laurate  (cytosol)

7. UDP-N-acetylglucosamine acyltransferase, EC 2.3.1.129
   (R)-3-Hydroxytetradecanoyl-[acyl-carrier protein] + UDP-N-acetyl-D-glucosamine <-> Acyl carrier protein + UDP-3-O-(3-hydroxytetradecanoyl)-N-acetylglucosamine  (cytosol)
   Genes: WP_068628401.1 or WP_068630568.1 or (WP_068628401.1 and WP_068629168.1)

8. UDP-2-N-acetylglucose-2,3-diamine acyltransferase
   (R)-3-Hydroxytetradecanoyl-[acyl-carrier protein] + UDP-2-N-acetylglucose-2,3-diamine <-> Acyl carrier protein + H+ + UDP-3-N-(3-hydroxytetradecanoyl)-2-N-acetylglucosediamine  (cytosol)
   Genes: WP_068628401.1 or WP_068630568.1

9. UDP-3-N-2-N-acetylglucosediamine deacetylase
   H2O + UDP-3-N-(3-hydroxytetradecanoyl)-2-N-acetylglucosediamine -> Acetate + UDP-3-N-(3-hydroxytetradecanoyl)-glucose-2,3-diamine  (cytosol)

10. UDP-3-N-(3-hydroxymyristoyl)glucosediamine 2-N-acyltransferase
   (R)-3-Hydroxytetradecanoyl-[acyl-carrier protein] + UDP-3-N-(3-hydroxytetradecanoyl)-glucose-2,3-diamine -> Acyl carrier protein + H+ + UDP-2,3-bis(3-hydroxytetradecanoyl)glucosediamine  (cytosol)
   Genes: WP_068630815.1

11. Lipid A disaccaride synthase (glucosediaminyl)
   2,3-Bis(3-hydroxytetradecanoyl)-beta-D-glucosediamine 1-phosphate + UDP-2,3-bis(3-hydroxytetradecanoyl)glucosediamine -> H+ + UDP + Lipid A Disaccharide (glucosediaminyl)  (cytosol)
   Genes: WP_082780749.1

12. Tetraacyldisaccharide 4'kinase (glucosediaminyl)
   ATP + Lipid A Disaccharide (glucosediaminyl) -> ADP + H+ + 2,3,2'3'-Tetrakis(beta-hydroxymyristoyl)-D-glucosaminyl-1,6-beta-D-glucosediaminyl 1,4'-bisphosphate  (cytosol)
   Genes: WP_068630696.1

13. 3-deoxy-D-manno-octulosonic acid transferase (glucosediaminyl)
   CMP-3-deoxy-D-manno-octulosonate + 2,3,2'3'-Tetrakis(beta-hydroxymyristoyl)-D-glucosaminyl-1,6-beta-D-glucosediaminyl 1,4'-bisphosphate -> CMP + H+ + KDO-lipid IV(A) (glucosediaminyl)  (cytosol)
   Genes: WP_068630093.1

14. 3-deoxy-D-manno-octulosonic acid transferase (glucosediaminyl)
   CMP-3-deoxy-D-manno-octulosonate + KDO-lipid IV(A) (glucosediaminyl) -> CMP + H+ + KDO(2)-lipid IV(A) (glucosediaminyl)  (cytosol)
   Genes: WP_068630093.1

15. Endotoxin Synthesis (lauroyl transferase) (glucosediaminyl)
   Dodecanoyl-ACP (n-C12:0ACP) + KDO(2)-lipid IV(A) (glucosediaminyl) -> Acyl carrier protein + KDO(2)-lipid IV(A) with laurate (glucosediaminyl)  (cytosol)

16. Endotoxin Synthesis (myristoyl transferase) (glucosediaminyl)
   Myristoyl-ACP (n-C14:0ACP) + KDO(2)-lipid IV(A) with laurate (glucosediaminyl) -> Acyl carrier protein + KDO(2)-lipid (A) (glucosediaminyl)  (cytosol)

17. Heptosyltransferase I (LPS core synthesis) (glucosediaminyl)
   ADP-L-glycero-D-manno-heptose + KDO(2)-lipid (A) (glucosediaminyl) -> ADP + H+ + Heptosyl-kdo2-lipidA (glucosediaminyl)  (cytosol)

18. Heptosyltransferase II (LPS core synthesis) (glucosediaminyl)
   ADP-L-glycero-D-manno-heptose + Heptosyl-kdo2-lipidA (glucosediaminyl) -> ADP + H+ + Heptosyl-heptosyl-kdo2-lipidA (glucosediaminyl)  (cytosol)
   Genes: WP_068629593.1

19. Glucosyltransferase (LPS core synthesis) (glucosediamine) (glucosyl-(1->4Hep1)-heptosyl-(1->3)-heptosyl-(1->5)-kdo2-lipidA)
   UDPglucose + Heptosyl-heptosyl-kdo2-lipidA (glucosediaminyl) -> H+ + UDP + Glucosyl-heptosyl-heptosyl-kdo2-lipidA (glucosediamine)  (cytosol)
   Genes: WP_068630707.1

20. Heptosyltransferase (LPS core synthesis) (glucosediamine) (heptosyl-(1->3Hep2)-glucosyl-(1->4Hep1)-heptosyl-(1->3)-heptosyl-(1->5)-kdo2-lipidA)
   ADP-L-glycero-D-manno-heptose + Glucosyl-heptosyl-heptosyl-kdo2-lipidA (glucosediamine) -> ADP + H+ + Heptosyl-glucosyl-heptosyl-heptosyl-kdo2-lipidA (glucosediamine)  (cytosol)

21. Geobacter metallireucens modelified lipid A transport via ABC system (periplasm)
   ATP [cytosol] + H2O [cytosol] + Heptosyl-glucosyl-heptosyl-heptosyl-kdo2-lipidA (glucosediamine) [cytosol] -> ADP [cytosol] + H+ [cytosol] + Phosphate [cytosol] + Heptosyl-glucosyl-heptosyl-heptosyl-kdo2-lipidA (glucosediamine) [periplasm]
   Genes: WP_068629899.1

22. 4-amino-4-deoxy-L-arabinotransferase (LPS lipid A modification, periplasmic face of membrane))
   Undecaprenyl phosphate-4-amino-4-deoxy-L-arabinose + Heptosyl-glucosyl-heptosyl-heptosyl-kdo2-lipidA (glucosediamine) -> Undecaprenyl phosphate + 4-Amino-4-deoxy-L-arabinose modified core oligosaccharide lipid A (G. metallireducens, variant 2)  (periplasm)

23. G. metallireducens core lipid A transport via ABC system (periplasm to extracellular)
   ATP [cytosol] + H2O [cytosol] + 4-Amino-4-deoxy-L-arabinose modified core oligosaccharide lipid A (G. metallireducens, variant 2) [periplasm] -> ADP [cytosol] + H+ [cytosol] + Phosphate [cytosol] + 4-Amino-4-deoxy-L-arabinose modified core oligosaccharide lipid A (G. metallireducens, variant 2) [extracellular space]

24. Undecaprenyl phosphate transport (cytoplasm to periplasm)
   Undecaprenyl phosphate [periplasm] -> Undecaprenyl phosphate [cytosol]

25. Galactosyltransferase LPS O antigen biosynthesis
   Undecaprenyl phosphate + UDPgalactose -> UMP + Undecaprenyl-diphosphate-galactose  (cytosol)

26. Rhamnosyl transferase LPS O antigen biosynthesis
   DTDP-L-rhamnose + Undecaprenyl-diphosphate-galactose -> DTDP + H+ + Undecaprenyl-diphosphate-galactose-rhamnose  (cytosol)

27. Mannosyl transferase LPS O antigen biosynthesis
   GDP-D-mannose + Undecaprenyl-diphosphate-galactose-rhamnose -> GDP + H+ + Undecaprenyl-diphosphate-galactose-rhamnose-mannose  (cytosol)

28. Abequosyl transferase LPS O antigen biosynthesis
   Undecaprenyl-diphosphate-galactose-rhamnose-mannose + CDP-abequose -> CDP + H+ + Undecaprenyl diphosphate galactose-rhamnose-mannose-abequose  (cytosol)

29. UDP-N-2,N-3-di-(3-hydroxyacyl)glucosediamine pyrophosphatase
   H2O + UDP-2,3-bis(3-hydroxytetradecanoyl)glucosediamine -> 2 H+ + UMP + 2,3-Bis(3-hydroxytetradecanoyl)-beta-D-glucosediamine 1-phosphate  (cytosol)

30. UDP-3-O-acetylglucosamine deacetylase, EC 3.5.1.108
   H2O + UDP-3-O-(3-hydroxytetradecanoyl)-N-acetylglucosamine -> Acetate + UDP-3-O-(3-hydroxytetradecanoyl)-D-glucosamine  (cytosol)
   Genes: WP_068630570.1

31. UDP-3-O-(3-hydroxymyristoyl)glucosamine acyltransferase, EC 2.3.1.191
   (R)-3-Hydroxytetradecanoyl-[acyl-carrier protein] + UDP-3-O-(3-hydroxytetradecanoyl)-D-glucosamine -> Acyl carrier protein + H+ + UDP-2,3-bis(3-hydroxytetradecanoyl)glucosamine  (cytosol)
   Genes: WP_068630815.1

32. Lipid A disaccaride synthase, EC 2.4.1.182
   2,3-Bis(3-hydroxytetradecanoyl)-beta-D-glucosaminyl 1-phosphate + UDP-2,3-bis(3-hydroxytetradecanoyl)glucosamine -> H+ + Lipid A Disaccharide + UDP  (cytosol)
   Genes: WP_082780749.1

33. Tetraacyldisaccharide 4'kinase, EC 2.7.1.130
   ATP + Lipid A Disaccharide -> ADP + H+ + 2,3,2'3'-Tetrakis(beta-hydroxymyristoyl)-D-glucosaminyl-1,6-beta-D-glucosamine 1,4'-bisphosphate  (cytosol)
   Genes: WP_068630696.1

34. UDP-sugar hydrolase, EC 3.6.1.54
   H2O + UDP-2,3-bis(3-hydroxytetradecanoyl)glucosamine -> 2 H+ + 2,3-Bis(3-hydroxytetradecanoyl)-beta-D-glucosaminyl 1-phosphate + UMP  (cytosol)

35. Endotoxin Synthesis (myristoyl transferase), EC 2.3.1.243
   KDO(2)-lipid IV(A) with laurate + Myristoyl-ACP (n-C14:0ACP) -> Acyl carrier protein + KDO(2)-lipid (A)  (cytosol)

36. Lipid A transport via ABC system (periplasm)
   ATP [cytosol] + H2O [cytosol] + KDO(2)-lipid (A) [cytosol] -> ADP [cytosol] + H+ [cytosol] + Phosphate [cytosol] + KDO(2)-lipid (A) [periplasm]
   Genes: WP_068629899.1 or WP_082781025.1

37. Lipid A transport via vector (periplasm to extracellular)
   KDO(2)-lipid (A) [periplasm] -> KDO(2)-lipid (A) [extracellular space]

38. Sedoheptulose 7-phosphate isomerase, EC 5.3.1.28
   Sedoheptulose 7-phosphate -> D-Glycero-D-manno-heptose 7-phosphate  (cytosol)
   Genes: WP_068631015.1

39. D-glycero-D-manno-heptose 7-phosphate kinase
   ATP + D-Glycero-D-manno-heptose 7-phosphate -> ADP + D-Glycero-D-manno-heptose 1,7-bisphosphate + H+  (cytosol)
   Genes: WP_068629246.1 or WP_068631394.1

40. D-glycero-D-manno-heptose 1,7-bisphosphate phosphatase
   D-Glycero-D-manno-heptose 1,7-bisphosphate + H2O -> D-Glycero-D-manno-heptose 1-phosphate + Phosphate  (cytosol)
   Genes: WP_068629249.1

41. D-glycero-D-manno-hepose 1-phosphate adenyltransferase, EC 2.7.7.70
   ATP + D-Glycero-D-manno-heptose 1-phosphate + H+ -> ADP-D-glycero-D-manno-heptose + Diphosphate  (cytosol)
   Genes: WP_068629246.1 or WP_068631394.1

42. ADP-D-glycero-D-manno-heptose epimerase, EC 5.1.3.20
   ADP-D-glycero-D-manno-heptose -> ADP-L-glycero-D-manno-heptose  (cytosol)
   Genes: WP_068628370.1 or WP_082780803.1

43. UDP-N-acetylglucosamine 3-dehydrogenase, NAD-dependent
   Nicotinamide adenine dinucleotide + UDP-N-acetyl-D-glucosamine <-> H+ + Nicotinamide adenine dinucleotide - reduced + UDP-2-acetamido-2-deoxy-alpha-D-ribo-hexopyranos-3-ulose  (cytosol)
   Genes: WP_068628513.1

44. UDP-2-acetamido-2-deoxy-alpha-D-ribo-hexopyranos-3-ulose 3-aminotransferase
   L-Glutamate + UDP-2-acetamido-2-deoxy-alpha-D-ribo-hexopyranos-3-ulose <-> 2-Oxoglutarate + UDP-2-N-acetylglucose-2,3-diamine  (cytosol)
   Genes: WP_068629745.1

45. UDP-4''-ketopentose:UDP-4-amino-4-deoxy-L-arabinose aminotransferase, EC 2.6.1.87
   L-Glutamate + UDP-4-keto-pyranose <-> 2-Oxoglutarate + Uridine 5''-diphospho-{beta}-4-deoxy-4-amino-L-arabinose  (cytosol)

46. UDP-glucuronate C-4'' decarboxylase, EC 1.1.1.305
   Nicotinamide adenine dinucleotide + UDP-D-glucuronate -> CO2 + Nicotinamide adenine dinucleotide - reduced + UDP-4-keto-pyranose  (cytosol)

47. Transport (cytoplasm to periplasm)
   Undecaprenyl phosphate-4-amino-4-deoxy-L-arabinose [cytosol] -> Undecaprenyl phosphate-4-amino-4-deoxy-L-arabinose [periplasm]

Subsystem: Lipopolysaccharide Biosynthesis / Recycling